One subsystem of EMBL GEMs Aquimarina latercula DSM 2041, a genome-scale metabolic model of Aquimarina latercula DSM 2041: 20 reactions and 21 genes.
The model file names no subsystems; reactions are grouped by the subsystem or pathway that their identifiers have in BiGG, VMH, KEGG or MetaCyc, so a group may be only a fragment of its pathway.

1. 3-hydroxyisobutyryl-CoA hydrolase, EC 3.1.2.4
   H2O + (S)-3-Hydroxyisobutyryl-CoA => CoA + H+ + 3-Hydroxy-2-methylpropanoate  (cytosol)

2. Acyl CoA dehydrogenase  isobutyryl CoA, EC 1.3.99.2
   O2 + 2 Isobutyryl-CoA => 2 H2O + 2 2-Methylprop-2-enoyl-CoA  (cytosol)
   Genes: WP_027392075.1 or WP_027393789.1

3. Dihydroxy-acid dehydratase (2,3-dihydroxy-3-methylbutanoate), EC 4.2.1.9
   (R)-2,3-Dihydroxy-3-methylbutanoate => 3-Methyl-2-oxobutanoate + H2O  (cytosol)
   Genes: WP_027393841.1

4. 2-isopropylmalate synthase, EC 2.3.3.13
   3-Methyl-2-oxobutanoate + Acetyl-CoA + H2O => 3-Carboxy-3-hydroxy-4-methylpentanoate + CoA + H+  (cytosol)
   Genes: WP_027395038.1 or WP_081415642.1

5. 2-isopropylmalate hydratase, EC 4.2.1.33
   2-Isopropylmaleate + H2O <=> 3-Carboxy-3-hydroxy-4-methylpentanoate  (cytosol)
   Genes: WP_027395040.1 or (WP_027394001.1 and WP_027394002.1) or (WP_027394001.1 and WP_027395039.1)

6. Valine dehydrogenase, EC 1.4.1.23, 1.4.1.9
   H2O + NAD+ + L-Valine <=> 3-Methyl-2-oxobutanoate + H+ + NADH + Ammonium  (cytosol)
   Genes: WP_027392292.1

7. Valine transaminase, EC 2.6.1.6
   2-Oxoglutarate + L-Valine <=> 3-Methyl-2-oxobutanoate + L-Glutamate  (cytosol)
   Genes: WP_027391126.1 or WP_035086337.1

8. Valine-pyruvate aminotransferase, EC 2.6.1.66
   3-Methyl-2-oxobutanoate + L-Alanine => Pyruvate + L-Valine  (cytosol)
   Genes: WP_027391664.1

9. 2-aceto-2-hydroxybutanoate synthase, EC 2.2.1.6
   2-Oxobutanoate + H+ + Pyruvate => (S)-2-Aceto-2-hydroxybutanoate + CO2  (cytosol)
   Genes: WP_027393839.1 and WP_027393840.1

10. Ketol-acid reductoisomerase (2-Acetolactate), EC 1.1.1.86
   (S)-2-Aceto-2-hydroxybutanoate + H+ + NADPH <=> (R)-2,3-Dihydroxy-3-methylpentanoate + NADP+  (cytosol)
   Genes: WP_027393838.1

11. Dihydroxy-acid dehydratase (2,3-dihydroxy-3-methylpentanoate), EC 4.2.1.9
   (R)-2,3-Dihydroxy-3-methylpentanoate => (S)-3-Methyl-2-oxopentanoate + H2O  (cytosol)
   Genes: WP_027393841.1

12. Isoleucine transaminase, EC 2.6.1.42
   2-Oxoglutarate + L-Isoleucine <=> (S)-3-Methyl-2-oxopentanoate + L-Glutamate  (cytosol)
   Genes: WP_027391126.1 or WP_035086337.1

13. Leucine transaminase, EC 2.6.1.67
   2-Oxoglutarate + L-Leucine <=> 4-Methyl-2-oxopentanoate + L-Glutamate  (cytosol)
   Genes: WP_027391126.1 or WP_035086337.1

14. L leucine dehydrogenase, EC 1.4.1.9
   H2O + L-Leucine + NAD+ <=> 4-Methyl-2-oxopentanoate + H+ + NADH + Ammonium  (cytosol)
   Genes: WP_027392292.1

15. Acetolactate synthase, EC 2.2.1.6
   H+ + 2 Pyruvate => (S)-2-Acetolactate + CO2  (cytosol)
   Genes: WP_027393839.1 and WP_027393840.1

16. Ketol-acid reductoisomerase (2,3-dihydroxy-3-methylbutanoate), EC 1.1.1.86
   (R)-2,3-Dihydroxy-3-methylbutanoate + NADP+ <=> (S)-2-Acetolactate + H+ + NADPH  (cytosol)
   Genes: WP_027393838.1

17. 3-isopropylmalate dehydrogenase, EC 1.1.1.85
   3-Carboxy-2-hydroxy-4-methylpentanoate + NAD+ => 3-Carboxy-4-methyl-2-oxopentanoate + H+ + NADH  (cytosol)
   Genes: WP_027394003.1 or WP_027395037.1

18. 2-Oxo-4-methyl-3-carboxypentanoate decarboxylation, EC 1.1.1.85
   3-Carboxy-4-methyl-2-oxopentanoate + H+ => 4-Methyl-2-oxopentanoate + CO2  (cytosol)
   Genes: none (spontaneous)

19. 3-isopropylmalate dehydratase, EC 4.2.1.33
   3-Carboxy-2-hydroxy-4-methylpentanoate <=> 2-Isopropylmaleate + H2O  (cytosol)
   Genes: WP_027395040.1 or (WP_027394001.1 and WP_027394002.1) or (WP_027394001.1 and WP_027395039.1)

20. L-threonine deaminase, EC 4.3.1.19
   L-Threonine => 2-Oxobutanoate + Ammonium  (cytosol)
   Genes: WP_027391869.1 or WP_027393837.1 or WP_027393993.1

Genes: WP_027393839.1, WP_027393840.1, WP_027392075.1, WP_027393789.1, WP_027393841.1, WP_027391126.1, WP_035086337.1, WP_027394003.1, WP_027395037.1, WP_027395040.1, WP_027394001.1, WP_027394002.1, WP_027395039.1, WP_027395038.1, WP_081415642.1, WP_027393838.1, WP_027392292.1, WP_027391869.1, WP_027393837.1, WP_027393993.1, WP_027391664.1

Subsystem: Valine, leucine, and isoleucine metabolism